A KEGG organism pathway
Organism: Fervidobacterium nodosum (Prokaryotes > Bacteria > Thermotogota > Fervidobacterium)
Genes are placed on KEGG's reference pathway by orthology. The organism may not use every step.

Genes
- Fnod_1118: preprotein translocase, SecY subunit [K03076]
- Fnod_0849: preprotein translocase, SecE subunit [K03073]
- Fnod_1722: preprotein translocase, SecG subunit [K03075]
- Fnod_1340: protein-export membrane protein SecD [K03072]
- Fnod_1341: protein-export membrane protein SecF [K03074]
- Fnod_1339: preprotein translocase, YajC subunit [K03210]
- Fnod_1038: 60 kDa inner membrane insertion protein [K03217]
- Fnod_1313: preprotein translocase, SecA subunit [K03070; EC 7.4.2.8]
- Fnod_0645: signal recognition particle protein [K03106; EC 3.6.5.4]
- ffs (Fnod_R0032): SRP RNA; RNA component of signal recognition particle [K01983]
- Fnod_1768: signal recognition particle-docking protein FtsY [K03110]
- Fnod_0652: signal peptidase I [K03100; EC 3.4.21.89]

The pathway described above: Protein export - Fervidobacterium nodosum
KEGG pathway fno03060
Class: Genetic Information Processing > Folding, sorting and degradation
